EMBL GEMs Paeniglutamicibacter antarcticus W2: PHAs Metabolism
Organism: Paeniglutamicibacter antarcticus W2
6 reactions and 1 gene.
The model file names no subsystems; reactions are grouped by the subsystem or pathway that their identifiers have in BiGG, VMH, KEGG or MetaCyc, so a group may be only a fragment of its pathway.

1. 3 Hydroxyacyl ACPCoA Transacylase (3HAACOAT120)
   (R)-3-Hydroxydodecanoyl-[acyl-carrier protein] + CoA <=> Acyl carrier protein + (R)-3-Hydroxydodecanoyl-CoA  (cytosol)

2. 3 Hydroxyacyl ACPCoA Transacylase (3HAACOAT140)
   (R)-3-Hydroxytetradecanoyl-[acyl-carrier protein] + CoA <=> Acyl carrier protein + (R)-3-hydroxytetradecanoyl-coa  (cytosol)

3. 3 Hydroxyacyl ACPCoA Transacylase (3HAACOAT80)
   (R)-3-Hydroxyoctanoyl-[acyl-carrier protein] + CoA <=> Acyl carrier protein + (R)-Hydroxyoctanoyl-CoA  (cytosol)

4. 3R  3 Hydroxyacyl CoANADP oxidoreductase (RHACOAR80), EC 1.1.1.36
   3-Oxooctanoyl-CoA + H+ + NADPH <=> NADP+ + (R)-Hydroxyoctanoyl-CoA  (cytosol)
   Genes: WP_068732327.1

5. 3R  3 Hydroxyacyl CoANADP oxidoreductase (RHACOAR140), EC 1.1.1.36
   3-Oxotetradecanoyl-CoA + H+ + NADPH <=> NADP+ + (R)-3-hydroxytetradecanoyl-coa  (cytosol)
   Genes: WP_068732327.1

6. R  Hydroxyacyl CoANADP oxidoreductase (RHACOAR120)
   3-Oxododecanoyl-CoA + H+ + NADPH <=> NADP+ + (R)-3-Hydroxydodecanoyl-CoA  (cytosol)
   Genes: WP_068732327.1